Lipid IV(A) biosynthesis in Sodalis ligni

Class: Glycolipid biosynthesis. Proteins placed by automatic annotation (unreviewed entries).

Sub-pathway: lipid IV(A) from (3R)-3-hydroxytetradecanoyl-[acyl-carrier-protein] and UDP-N-acetyl-alpha-D-glucosamine
Step 1 of 6: acyl-[acyl-carrier-protein]--UDP-N-acetylglucosamine O-acyltransferase (EC 2.3.1.129). Genes: lpxA (EZJ58_2551, A0A4R1NFD3)
  a (3R)-hydroxyacyl-[ACP] + UDP-N-acetyl-alpha-D-glucosamine = a UDP-3-O-[(3R)-3-hydroxyacyl]-N-acetyl-alpha-D-glucosamine + holo-[ACP] [RHEA:67812]
Step 2 of 6: UDP-3-O-acyl-N-acetylglucosamine deacetylase (EC 3.5.1.108). Genes: lpxC (EZJ58_4785, A0A4R1NHN2)
  a UDP-3-O-[(3R)-3-hydroxyacyl]-N-acetyl-alpha-D-glucosamine + H2O = a UDP-3-O-[(3R)-3-hydroxyacyl]-alpha-D-glucosamine + acetate [RHEA:67816]
Step 3 of 6: UDP-3-O-(3-hydroxymyristoyl)glucosamine N-acyltransferase (EC 2.3.1.191). Genes: lpxD (EZJ58_2553, A0A4R1NAV5)
  a UDP-3-O-[(3R)-3-hydroxyacyl]-alpha-D-glucosamine + a (3R)-hydroxyacyl-[ACP] = a UDP-2-N,3-O-bis[(3R)-3-hydroxyacyl]-alpha-D-glucosamine + holo-[ACP] + H(+) [RHEA:53836]
  UDP-3-O-[(3R)-3-hydroxytetradecanoyl]-alpha-D-glucosamine + (3R)-hydroxytetradecanoyl-[ACP] = UDP-2-N,3-O-bis[(3R)-3-hydroxytetradecanoyl]-alpha-D-glucosamine + holo-[ACP] + H(+) [RHEA:17817]
Step 4 of 6: UDP-2,3-diacylglucosamine diphosphatase (EC 3.6.1.54). Genes: lpxH (EZJ58_2187, A0A4R1NBI5)
  UDP-2-N,3-O-bis[(3R)-3-hydroxytetradecanoyl]-alpha-D-glucosamine + H2O = 2-N,3-O-bis[(3R)-3-hydroxytetradecanoyl]-alpha-D-glucosaminyl 1-phosphate + UMP + 2 H(+) [RHEA:25213]
Step 5 of 6: lipid-A-disaccharide synthase (EC 2.4.1.182). Genes: lpxB (EZJ58_2550, A0A4R1NJP3)
  a lipid X + a UDP-2-N,3-O-bis[(3R)-3-hydroxyacyl]-alpha-D-glucosamine = a lipid A disaccharide + UDP + H(+) [RHEA:67828]
  2-N,3-O-bis[(3R)-3-hydroxytetradecanoyl]-alpha-D-glucosaminyl 1-phosphate + UDP-2-N,3-O-bis[(3R)-3-hydroxytetradecanoyl]-alpha-D-glucosamine = lipid A disaccharide (E. coli) + UDP + H(+) [RHEA:22668]
Step 6 of 6: tetraacyldisaccharide 4'-kinase (EC 2.7.1.130). Genes: lpxK (EZJ58_1888, A0A4R1N9A2)
  a lipid A disaccharide + ATP = a lipid IVA + ADP + H(+) [RHEA:67840]
